MapMan bin: Amino acid metabolism > degradation > branched-chain amino acid > valine > 3-hydroxyisobutyrate dehydrogenase
Species: Eucalyptus grandis
Database: MapMan bin assignment (PLAZA 5.0)
Identifier: 4.2.7.6.1
Parent bin: Amino acid metabolism > degradation > branched-chain amino acid > valine

Genes assigned to this bin (2):
- Eucgr.D00258
- LOC104440683 (probable 3-hydroxyisobutyrate dehydrogenase, mitochondrial)
